FMN biosynthesis in Lysobacter enzymogenes

Class: Cofactor biosynthesis. Proteins placed by automatic annotation (unreviewed entries).

Sub-pathway: FMN from riboflavin (ATP route)
Step 1 of 1: riboflavin kinase (EC 2.7.1.26); FAD synthase (EC 2.7.7.2). Genes: ribF (GLE_3287, A0A0S2DJM6)
  riboflavin + ATP = FMN + ADP + H(+) [RHEA:14357]
  FMN + ATP + H(+) = FAD + diphosphate [RHEA:17237]
